Organism: Mus musculus (translated from human by orthology)
Evidence: text mining, prediction, high-throughput screens or automatic expansion of pathway diagrams; not curated as such by hand

Text-mined or predicted regulation:
Transcription factors without a cited paper, each regulates transcription of [this gene product]: Ep300 [ENCODE-distal]; Ets1, Fos, Tfap2c [PAZAR, DoRothEA confidence D]; Mbd2 [ReMap, DoRothEA confidence D]

Target: Ephx3
Identifier: A0A0R4J127